# Protein biosynthesis > ribosome biogenesis > small ribosomal subunit (SSU) > SSU processome > pre-40S ribosomal subunit nuclear assembly > assembly factor (ENP1)

Organism: Erigeron canadensis
Source: MapMan bin assignment (PLAZA 5.0)

Genes assigned to this bin (1):
- ECA236G2713

Identifier: 17.1.3.2.1.5
Parent bin: Protein biosynthesis > ribosome biogenesis > small ribosomal subunit (SSU) > SSU processome > pre-40S ribosomal subunit nuclear assembly
